A KEGG organism pathway
Organism: Podospora pseudopauciseta (Eukaryotes > Fungi > Ascomycetes > Sordariomycetes)
Projected from a reference pathway through KEGG orthologs, so not all of it need apply to this organism.
Only part of this genome's gene assignments is listed here.

[Reactions]
* L-Tyrosine => L-Tyrosyl-tRNA(Tyr). ATP + L-Tyrosine + tRNA(Tyr) <=> AMP + Diphosphate + L-Tyrosyl-tRNA(Tyr) (R02918, EC 6.1.1.1). Catalysed by tyrosyl-tRNA synthetase: MSY1 (QC763_103320), TYS1 (QC763_402350).
* L-Alanine => L-Alanyl-tRNA. ATP + L-Alanine + tRNA(Ala) <=> AMP + Diphosphate + L-Alanyl-tRNA (R03038, EC 6.1.1.7). Catalysed by alanyl-tRNA synthetase: ALA1 (QC763_0013270).
* L-Arginine => L-Arginyl-tRNA(Arg). ATP + L-Arginine + tRNA(Arg) <=> AMP + Diphosphate + L-Arginyl-tRNA(Arg) (R03646, EC 6.1.1.19). Catalysed by arginyl-tRNA synthetase: SYR1 (QC763_704460).
* L-Asparagine => L-Asparaginyl-tRNA(Asn). ATP + L-Asparagine + tRNA(Asn) <=> AMP + Diphosphate + L-Asparaginyl-tRNA(Asn) (R03648, EC 6.1.1.22). Catalysed by asparaginyl-tRNA synthetase: SLM5 (QC763_508780), QC763_709870.
* L-Asparaginyl-tRNA(Asn) => L-Aspartyl-tRNA(Asn). L-Asparaginyl-tRNA(Asn) + L-Glutamate + Orthophosphate + ADP <=> L-Aspartyl-tRNA(Asn) + L-Glutamine + ATP + H2O (R04212, EC 6.3.5.6). Catalysed by aspartyl-tRNA(Asn)/glutamyl-tRNA(Gln) amidotransferase subunit A: HER2 (QC763_117240); aspartyl-tRNA(Asn)/glutamyl-tRNA(Gln) amidotransferase subunit B: QC763_509870.
* L-Cysteine => L-Cysteinyl-tRNA(Cys). ATP + L-Cysteine + tRNA(Cys) <=> AMP + Diphosphate + L-Cysteinyl-tRNA(Cys) (R03650, EC 6.1.1.16). Catalysed by cysteinyl-tRNA synthetase: CYR1 (QC763_404710).
* L-Glutamine => Glutaminyl-tRNA. ATP + L-Glutamine + tRNA(Gln) <=> AMP + Diphosphate + Glutaminyl-tRNA (R03652, EC 6.1.1.18). Catalysed by glutaminyl-tRNA synthetase: GLN4 (QC763_301260).
* Glutaminyl-tRNA => L-Glutamyl-tRNA(Gln). Glutaminyl-tRNA + L-Glutamate + Orthophosphate + ADP <=> L-Glutamyl-tRNA(Gln) + L-Glutamine + ATP + H2O (R03905, EC 6.3.5.7). Catalysed by aspartyl-tRNA(Asn)/glutamyl-tRNA(Gln) amidotransferase subunit A: HER2; aspartyl-tRNA(Asn)/glutamyl-tRNA(Gln) amidotransferase subunit B: QC763_509870.
* Glycine => Glycyl-tRNA(Gly). ATP + Glycine + tRNA(Gly) <=> AMP + Diphosphate + Glycyl-tRNA(Gly) (R03654, EC 6.1.1.14). Catalysed by glycyl-tRNA synthetase: GRS1 (QC763_708370).
* L-Histidine => L-Histidyl-tRNA(His). ATP + L-Histidine + tRNA(His) <=> AMP + Diphosphate + L-Histidyl-tRNA(His) (R03655, EC 6.1.1.21). Catalysed by histidyl-tRNA synthetase: HTS1 (QC763_109430).
* L-Isoleucine => L-Isoleucyl-tRNA(Ile). ATP + L-Isoleucine + tRNA(Ile) <=> AMP + Diphosphate + L-Isoleucyl-tRNA(Ile) (R03656, EC 6.1.1.5). Catalysed by isoleucyl-tRNA synthetase: ISM1 (QC763_101670), ILS1 (QC763_604310).
* L-Leucine => L-Leucyl-tRNA. ATP + L-Leucine + tRNA(Leu) <=> AMP + Diphosphate + L-Leucyl-tRNA (R03657, EC 6.1.1.4). Catalysed by leucyl-tRNA synthetase: LEU5_1 (QC763_209520), CDC60 (QC763_310250).
* L-Lysine => L-Lysyl-tRNA. ATP + L-Lysine + tRNA(Lys) <=> AMP + Diphosphate + L-Lysyl-tRNA (R03658, EC 6.1.1.6). Catalysed by lysyl-tRNA synthetase, class II: MSK1 (QC763_101720), KRS1 (QC763_407220).
* L-Methionine => L-Methionyl-tRNA. ATP + L-Methionine + tRNA(Met) <=> AMP + Diphosphate + L-Methionyl-tRNA (R03659, EC 6.1.1.10). Catalysed by methionyl-tRNA synthetase: QC763_104020, MSM1 (QC763_205900), QC763_507035, QC763_706540.
* L-Methionyl-tRNA + 10-Formyltetrahydrofolate <=> Tetrahydrofolate + N-Formylmethionyl-tRNA (R03940, EC 2.1.2.9). Catalysed by methionyl-tRNA formyltransferase: FMT1 (QC763_210060).
* L-Phenylalanine => L-Phenylalanyl-tRNA(Phe). ATP + L-Phenylalanine + tRNA(Phe) <=> AMP + Diphosphate + L-Phenylalanyl-tRNA(Phe) (R03660, EC 6.1.1.20). Catalysed by phenylalanyl-tRNA synthetase alpha chain: MSF1 (QC763_309360), FRS2 (QC763_707450); phenylalanyl-tRNA synthetase beta chain: FRS1 (QC763_206560).
* L-Proline => L-Prolyl-tRNA(Pro). ATP + L-Proline + tRNA(Pro) <=> AMP + Diphosphate + L-Prolyl-tRNA(Pro) (R03661, EC 6.1.1.15). Catalysed by prolyl-tRNA synthetase: QC763_112830, QC763_606670.
* L-Serine => L-Seryl-tRNA(Ser). ATP + L-Serine + tRNA(Ser) <=> AMP + Diphosphate + L-Seryl-tRNA(Ser) (R03662, EC 6.1.1.11). Catalysed by seryl-tRNA synthetase: SES1 (QC763_205420), DIA4 (QC763_604790).
* L-Threonine => L-Threonyl-tRNA(Thr). ATP + L-Threonine + tRNA(Thr) <=> AMP + Diphosphate + L-Threonyl-tRNA(Thr) (R03663, EC 6.1.1.3). Catalysed by threonyl-tRNA synthetase: MST1 (QC763_111430), THS1 (QC763_506070).
* L-Tryptophan => L-Tryptophanyl-tRNA(Trp). ATP + L-Tryptophan + tRNA(Trp) <=> AMP + Diphosphate + L-Tryptophanyl-tRNA(Trp) (R03664, EC 6.1.1.2). Catalysed by tryptophanyl-tRNA synthetase: WRS1 (QC763_210730), MSW1 (QC763_702370).
* L-Valine => L-Valyl-tRNA(Val). ATP + L-Valine + tRNA(Val) <=> AMP + Diphosphate + L-Valyl-tRNA(Val) (R03665, EC 6.1.1.9). Catalysed by valyl-tRNA synthetase: CYT20 (QC763_120540).
* L-Aspartate => L-Aspartyl-tRNA(Asp). tRNA(Asp) + L-Aspartate + ATP <=> L-Aspartyl-tRNA(Asp) + Diphosphate + AMP (R05577, EC 6.1.1.12). Catalysed by aspartyl-tRNA synthetase: MSD1 (QC763_111200), QC763_503120; aspartyl-tRNA synthetase: QC763_114760, QC763_406640; ergosteryl-3beta-O-L-aspartate synthase: DPS1 (QC763_405110).
* L-Glutamate => L-Glutamyl-tRNA(Glu). tRNA(Glu) + L-Glutamate + ATP <=> L-Glutamyl-tRNA(Glu) + Diphosphate + AMP (R05578, EC 6.1.1.17). Catalysed by glutamyl-tRNA synthetase: QC763_206610, MSE1 (QC763_705510).
* L-Serine => L-Seryl-tRNA(Sec). ATP + L-Serine + tRNA(Sec) <=> AMP + Diphosphate + L-Seryl-tRNA(Sec) (R08218, EC 6.1.1.11). Catalysed by seryl-tRNA synthetase: SES1, DIA4.

The pathway described above: Aminoacyl-tRNA biosynthesis - Podospora pseudopauciseta
KEGG pathway ppsp00970
Class: Genetic Information Processing > Translation
